# Bacterial secretion system - Corynebacterium sp. SCR221107
KEGG pathway cors03070
Organism: Corynebacterium sp. SCR221107 (Prokaryotes > Bacteria > Actinomycetota > Corynebacterium)
Projected from a reference pathway through KEGG orthologs, so not all of it need apply to this organism.
Class: Environmental Information Processing > Membrane transport

Gram-negative bacteria secrete a wide range of proteins whose functions include biogenesis of organelles, such as pilli and flagella, nutrient acquisition, virulence, and efflux of drugs and other toxins. Six distinct secretion systems have been shown to mediate protein export through the inner and outer membranes of Gram-negative bacteria. These pathways are highly conserved throughout the Gram-negative bacterial species. In Gram-positive bacteria, secreted proteins are commonly translocated across the single membrane by the Sec pathway or the two-arginine (Tat) pathway.

## Genes
* secD (PAB09_07660): (GenBank) protein translocase subunit SecD [K03072]
* secF (PAB09_07655): (GenBank) protein translocase subunit SecF [K03074]
* secE (PAB09_02005): (GenBank) preprotein translocase subunit SecE [K03073]
* secG (PAB09_07345): (GenBank) preprotein translocase subunit SecG [K03075]
* secY (PAB09_02465): (GenBank) preprotein translocase subunit SecY [K03076]
* yajC (PAB09_07665): (GenBank) preprotein translocase subunit YajC [K03210]
* yidC (PAB09_12455): (GenBank) membrane protein insertase YidC [K03217]
* yidC (PAB09_13190): (GenBank) membrane protein insertase YidC [K03217]
* secA (PAB09_03185): (GenBank) preprotein translocase subunit SecA [K03070; EC 7.4.2.8]
* secA2 (PAB09_06755): (GenBank) accessory Sec system translocase SecA2 [K03070; EC 7.4.2.8]
* ftsY (PAB09_08515): (GenBank) signal recognition particle-docking protein FtsY [K03110]
* ffh (PAB09_08495): (GenBank) signal recognition particle protein [K03106; EC 3.6.5.4]
* tatA (PAB09_06965): (GenBank) Sec-independent protein translocase subunit TatA [K03116]
* PAB09_05355: Sec-independent protein translocase TatB [K03117]
* tatC (PAB09_06960): (GenBank) twin-arginine translocase subunit TatC [K03118]
